Brassinosteroid biosynthesis - Phalaenopsis equestris
KEGG pathway peq00905
Organism: Phalaenopsis equestris (Eukaryotes > Plants > Monocots > Orchid family)
Projected from a reference pathway through KEGG orthologs, so not all of it need apply to this organism.
Class: Metabolism > Metabolism of terpenoids and polyketides

[Castasterone biosynthesis, plants, campesterol => castasterone (module M00371, complete in this genome)]
(1) Campesterol => 22alpha-Hydroxy-campesterol. Campesterol + Oxygen + [Reduced NADPH---hemoprotein reductase] <=> 22alpha-Hydroxy-campesterol + [Oxidized NADPH---hemoprotein reductase] + H2O (R07445, EC 1.14.14.178). Catalysed by steroid 22S-hydroxylase: 110019548, 110025965.
(2) 22alpha-Hydroxy-campesterol => (22S)-22-Hydroxycampest-4-en-3-one. 22alpha-Hydroxy-campesterol + [Reduced NADPH---hemoprotein reductase] + Oxygen <=> (22S)-22-Hydroxycampest-4-en-3-one + [Oxidized NADPH---hemoprotein reductase] + 2 H2O (R07446, EC 1.14.19.79). Catalysed by 3beta,22alpha-dihydroxysteroid 3-dehydrogenase: 110022516, 110034891, 110035737.
(3) (22S)-22-Hydroxycampest-4-en-3-one => 22alpha-Hydroxy-5alpha-campestan-3-one. (22S)-22-Hydroxycampest-4-en-3-one + NADPH + H+ <=> 22alpha-Hydroxy-5alpha-campestan-3-one + NADP+ (R07447, EC 1.3.1.22). Catalysed by steroid 5-alpha-reductase: 110026618.
(4) 22alpha-Hydroxy-5alpha-campestan-3-one => 3-Dehydro-6-deoxoteasterone. 22alpha-Hydroxy-5alpha-campestan-3-one + [Reduced NADPH---hemoprotein reductase] + Oxygen <=> 3-Dehydro-6-deoxoteasterone + [Oxidized NADPH---hemoprotein reductase] + H2O (R07791, EC 1.14.14.147). Catalysed by 3-epi-6-deoxocathasterone 23-monooxygenase: 110020222, 110022604.
(5) 3-Dehydro-6-deoxoteasterone <=> 6-Deoxotyphasterol. Reaction R07473. No gene is listed for this step.
(6) 6-Deoxotyphasterol => 6-Deoxocastasterone. 6-Deoxotyphasterol + NADPH + H+ + Oxygen <=> 6-Deoxocastasterone + NADP+ + H2O (R07474, EC 1.14.-.-). Catalysed by typhasterol/6-deoxotyphasterol 2alpha-hydroxylase: 110018390.
(7) 6-Deoxocastasterone => 6alpha-Hydroxycastasterone. 6-Deoxocastasterone + Oxygen + [Reduced NADPH---hemoprotein reductase] <=> 6alpha-Hydroxycastasterone + H2O + [Oxidized NADPH---hemoprotein reductase] (R07450, EC 1.14.14.179). Catalysed by brassinosteroid 6-oxygenase: 110030284, 110033615, 110034826, 110039402.
(8) 6alpha-Hydroxycastasterone => Castasterone. 6alpha-Hydroxycastasterone + Oxygen + [Reduced NADPH---hemoprotein reductase] <=> Castasterone + 2 H2O + [Oxidized NADPH---hemoprotein reductase] (R07451, EC 1.14.14.179). Catalysed by brassinosteroid 6-oxygenase: 110030284, 110033615, 110034826, 110039402.

[Further reactions]
* Campest-4-en-3-one => 5alpha-Campestan-3-one. Campest-4-en-3-one + NADPH + H+ <=> 5alpha-Campestan-3-one + NADP+ (R07429, EC 1.3.1.22). Catalysed by steroid 5-alpha-reductase: 110026618.
* 5alpha-Campestan-3-one => 22alpha-Hydroxy-5alpha-campestan-3-one. 5alpha-Campestan-3-one + Oxygen + [Reduced NADPH---hemoprotein reductase] <=> 22alpha-Hydroxy-5alpha-campestan-3-one + [Oxidized NADPH---hemoprotein reductase] + H2O (R07453, EC 1.14.14.178). Catalysed by steroid 22S-hydroxylase: 110019548, 110025965.
* 6-Deoxocathasterone => 6-Deoxoteasterone. 6-Deoxocathasterone + Oxygen <=> 6-Deoxoteasterone + H2O (R07448, EC 1.14.-.-). Catalysed by 3-epi-6-deoxocathasterone 23-monooxygenase: 110020222, 110022604.
* 3-Dehydro-6-deoxoteasterone => 3-Dehydroteasterone. 3-Dehydro-6-deoxoteasterone + 2 Oxygen + 2 [Reduced NADPH---hemoprotein reductase] <=> 3-Dehydroteasterone + 3 H2O + 2 [Oxidized NADPH---hemoprotein reductase] (R07457, EC 1.14.14.179). Catalysed by brassinosteroid 6-oxygenase: 110030284, 110033615, 110034826, 110039402.
* Typhasterol => Castasterone. Typhasterol + NADPH + H+ + Oxygen <=> Castasterone + NADP+ + H2O (R07470, EC 1.14.-.-). Catalysed by typhasterol/6-deoxotyphasterol 2alpha-hydroxylase: 110018390.
* Brassinolide <=> 26-Hydroxybrassinolide (R09762, EC 1.14.-.-). Catalysed by PHYB activation tagged suppressor 1: 110019376, 110026846, 110033380.
* Castasterone <=> 26-Hydroxycastasterone (R09761, EC 1.14.-.-). Catalysed by PHYB activation tagged suppressor 1: 110019376, 110026846, 110033380.
* 6-Deoxoteasterone => Teasterone. 6-Deoxoteasterone + 2 Oxygen + 2 [Reduced NADPH---hemoprotein reductase] <=> Teasterone + 3 H2O + 2 [Oxidized NADPH---hemoprotein reductase] (R07455, EC 1.14.14.179). Catalysed by brassinosteroid 6-oxygenase: 110030284, 110033615, 110034826, 110039402.
* 6-Deoxoteasterone <=> 3-Dehydro-6-deoxoteasterone. 6-Deoxoteasterone + [Reduced NADPH---hemoprotein reductase] + Oxygen <=> 3-Dehydro-6-deoxoteasterone + [Oxidized NADPH---hemoprotein reductase] + 2 H2O (R12965, EC 1.14.19.79). Catalysed by 3beta,22alpha-dihydroxysteroid 3-dehydrogenase: 110022516, 110034891, 110035737.
* 3-epi-6-Deoxocathasterone => 6-Deoxotyphasterol. 3-epi-6-Deoxocathasterone + [Reduced NADPH---hemoprotein reductase] + Oxygen <=> 6-Deoxotyphasterol + [Oxidized NADPH---hemoprotein reductase] + H2O (R07792, EC 1.14.14.147). Catalysed by 3-epi-6-deoxocathasterone 23-monooxygenase: 110020222, 110022604.
* 6-Deoxotyphasterol => Typhasterol. 6-Deoxotyphasterol + 2 Oxygen + 2 [Reduced NADPH---hemoprotein reductase] <=> Typhasterol + 3 H2O + 2 [Oxidized NADPH---hemoprotein reductase] (R07458, EC 1.14.14.179). Catalysed by brassinosteroid 6-oxygenase: 110030284, 110033615, 110034826, 110039402.
* Campestanol => 6-Deoxocathasterone. Campestanol + Oxygen + [Reduced NADPH---hemoprotein reductase] <=> 6-Deoxocathasterone + [Oxidized NADPH---hemoprotein reductase] + H2O (R07454, EC 1.14.14.178). Catalysed by steroid 22S-hydroxylase: 110019548, 110025965.
* 6-Oxocampestanol => Cathasterone. 6-Oxocampestanol + Oxygen + NADPH <=> Cathasterone + NADP+ + H2O (R07430, EC 1.14.13.-). Catalysed by steroid 22S-hydroxylase: 110019548, 110025965.
* Cathasterone => Teasterone. Cathasterone + Oxygen + Reduced acceptor <=> Teasterone + H2O + Acceptor (R07431, EC 1.14.-.-). Catalysed by 3-epi-6-deoxocathasterone 23-monooxygenase: 110020222, 110022604.
* Campest-4-en-3-one => (22S)-22-Hydroxycampest-4-en-3-one. Campest-4-en-3-one + Oxygen + [Reduced NADPH---hemoprotein reductase] <=> (22S)-22-Hydroxycampest-4-en-3-one + [Oxidized NADPH---hemoprotein reductase] + H2O (R07452, EC 1.14.14.178). Catalysed by steroid 22S-hydroxylase: 110019548, 110025965.
* (22S)-22-Hydroxycampest-4-en-3-one => (22R,23R)-22,23-Dihydroxy-campest-4-en-3-one. (22S)-22-Hydroxycampest-4-en-3-one + [Reduced NADPH---hemoprotein reductase] + Oxygen <=> (22R,23R)-22,23-Dihydroxy-campest-4-en-3-one + [Oxidized NADPH---hemoprotein reductase] + H2O (R07787, EC 1.14.14.147). Catalysed by 3-epi-6-deoxocathasterone 23-monooxygenase: 110020222, 110022604.
* 22alpha-Hydroxy-campesterol => (22R,23R)-22,23-Dihydroxycampesterol. 22alpha-Hydroxy-campesterol + [Reduced NADPH---hemoprotein reductase] + Oxygen <=> (22R,23R)-22,23-Dihydroxycampesterol + [Oxidized NADPH---hemoprotein reductase] + H2O (R07786, EC 1.14.14.147). Catalysed by 3-epi-6-deoxocathasterone 23-monooxygenase: 110020222, 110022604.

[Modules complete in this genome]
* Castasterone biosynthesis, plants, campesterol => castasterone (M00371)
